Organism: Paraurantiacibacter namhicola JCM 16345, genome GCF_001687545.1 (Alphaproteobacteria); 5 of 12 orthologous groups of one pathway present.

- RlmE, 23S rRNA U2552 (ribose-2'-O)-methylase RlmE/FtsJ (COG0293; EC 2.1.1.166): A6F65_RS12360 (WP_067789423.1, 221 aa)
- RlmH, 23S rRNA pseudoU1915 N3-methylase RlmH (COG1576; EC 2.1.1.177): A6F65_RS01890 (WP_067785307.1, 139 aa)
- RlmK, 23S rRNA G2069 N7-methylase RlmK or C1962 C5-methylase RlmI (COG1092; EC 2.1.1.264): A6F65_RS05445 (WP_067786636.1, 296 aa)
- RlmN, 23S rRNA A2503 and tRNA A37 adenine C2-methylase RlmN (COG0820; EC 2.1.1.192): A6F65_RS06765 (WP_067787093.1, 418 aa)
- RluA, 23S rRNA- or tRNA-specific pseudouridine synthase RluA (COG0564; EC 5.4.99.28;EC 5.4.99.29): A6F65_RS03090 (WP_067785882.1, 216 aa), A6F65_RS11520 (WP_067788978.1, 406 aa), A6F65_RS11640 (WP_067789039.1, 314 aa)
Not found in this genome: RlmF (COG3129), RlmJ (COG2961), RlmL (COG0116), RlmM (COG2933), RlhA (COG0826), MrnC (COG1939), YhaM (COG3481)

Pathway or system: 23S rRNA modification.
